Organism: Luteimonas salinisoli. Proteins placed by automatic annotation (unreviewed entries).

Sub-pathway: N(2)-acetyl-L-ornithine from L-glutamate
Step 2 of 4: acetylglutamate kinase (EC 2.7.2.8). Genes: H0E84_01935 (A0A853J7Q7)
  N-acetyl-L-glutamate + ATP = N-acetyl-L-glutamyl 5-phosphate + ADP [RHEA:14629]
Step 3 of 4: N-acetyl-gamma-glutamyl-phosphate reductase (EC 1.2.1.38). Genes: argC (H0E84_01930, A0A853J8M7)
  N-acetyl-L-glutamate 5-semialdehyde + phosphate + NADP(+) = N-acetyl-L-glutamyl 5-phosphate + NADPH + H(+) [RHEA:21588]
Step 4 of 4: acetylornithine transaminase (EC 2.6.1.11). Genes: argD (H0E84_17485, A0A853JH28)
  N(2)-acetyl-L-ornithine + 2-oxoglutarate = N-acetyl-L-glutamate 5-semialdehyde + L-glutamate [RHEA:18049]

Sub-pathway: carbamoyl phosphate from bicarbonate
Step 1 of 1: carbamoyl-phosphate synthase (glutamine-hydrolyzing) (EC 6.3.5.5). Genes: carA (H0E84_04990, A0A853J993)
  hydrogencarbonate + L-glutamine + 2 ATP + H2O = carbamoyl phosphate + L-glutamate + 2 ADP + phosphate + 2 H(+) [RHEA:18633]
  L-glutamine + H2O = L-glutamate + NH4(+) [RHEA:15889]
Step 1 of 1: carbamoyl-phosphate synthase (glutamine-hydrolyzing) (EC 6.3.5.5); carbamoyl-phosphate synthase (ammonia) (EC 6.3.4.16). Genes: carB (H0E84_04985, A0A853JAS0)
  hydrogencarbonate + L-glutamine + 2 ATP + H2O = carbamoyl phosphate + L-glutamate + 2 ADP + phosphate + 2 H(+) [RHEA:18633]
  hydrogencarbonate + NH4(+) + 2 ATP = carbamoyl phosphate + 2 ADP + phosphate + 2 H(+) [RHEA:18029]

Sub-pathway: L-arginine from L-ornithine and carbamoyl phosphate
Step 3 of 3: argininosuccinate lyase (EC 4.3.2.1). Genes: argH (H0E84_01925, A0A853J7Q3)
  2-(N(omega)-L-arginino)succinate = fumarate + L-arginine [RHEA:24020]

Not placed at a step:
Member: N-acetylornithine carbamoyltransferase (EC 2.1.3.9). Genes: argF' (H0E84_01950, A0A853J7M0)
  N(2)-acetyl-L-ornithine + carbamoyl phosphate = N(2)-acetyl-L-citrulline + phosphate + H(+) [RHEA:18609]
Member. Genes: argE' (H0E84_01940, A0A853J8S0)
  N(2)-acetyl-L-citrulline + H2O = L-citrulline + acetate [RHEA:61092]
Other members. Genes: H0E84_01945 (A0A853J8E1)

Pathway: L-arginine biosynthesis (amino-acid biosynthesis) in Luteimonas salinisoli.
